AGORA2 Clostridium hiranonis TO 931 DSM 13275: Tyrosine metabolism
Organism: Clostridium hiranonis TO 931 DSM 13275
3 reactions and 5 genes.

1. Arogenate dehydrogenase (NAD+), EC 1.3.1.43
   L-Arogenate + NAD+ <-> CO2 + NADH + L-tyrosine  (cytosol)

2. 2-iminoacetate synthase
   S-Adenosyl-L-methionine + NADPH + L-tyrosine <-> 5-Deoxyadenosine + H+ + Iminoglycine + L-methionine + NADP+ + p-Cresol  (cytosol)
   Genes: 500633.7.175.peg or 500633.7.609.peg

3. Tyrosine Transaminase, EC 2.6.1.1, 2.6.1.5, 2.6.1.57, 2.6.1.9
   2-Oxoglutarate + L-tyrosine <-> 3-(4-hydroxyphenyl)pyruvate + L-glutamate  (cytosol)
   Genes: 500633.7.1779_21.peg or 500633.7.2079_21.peg or 500633.7.477_21.peg

Genes: 500633.7.175.peg, 500633.7.609.peg, 500633.7.1779_21.peg, 500633.7.2079_21.peg, 500633.7.477_21.peg